Vascular smooth muscle contraction - Athene noctua (little owl)
KEGG pathway anoc04270
Organism: Athene noctua (little owl) (Eukaryotes > Animals > Birds > Strigiformes)
Derived from the reference map by orthology, which does not show that the pathway is active here.
Only part of this genome's gene assignments is listed here.
Class: Organismal Systems > Circulatory system

Interactions and regulation (reference wiring, genes placed by orthology)
Key: -> activation, -| inhibition, => induced expression, =| repressed expression, --- binding, -+- dissociation, ..> indirect effect, -/- lost interaction, ... state change.
Calcium cation -> CALM2 group (CALM2, CALM1, CALML4, 141958749 [CALM])
CALM2 group -> MYLK/MYLK3
MYLK/MYLK3 -> MYL6/MYL9 (phosphorylation)
L-Noradrenaline -> ADRA1A/ADRA1B/ADRA1D
ADRA1A/ADRA1B/ADRA1D -> GNA11/141973918 [GNAQ]; GNA13
GNA11/141973918 [GNAQ] -> PLA2G12A group (PLA2G12A, PLA2G10, PLA2G1B, PLA2G3, PLA2G12B, PLA2G6, 141969246 [PLA2G], 141969361 [PLA2G], 141969402 [PLA2G], 141971013 [PLA2G]); PLCB1/PLCB4/PLCB2
PLA2G12A group -> Arachidonate
PLCB1/PLCB4/PLCB2 -> D-myo-Inositol 1,4,5-trisphosphate; Diacylglycerol
D-myo-Inositol 1,4,5-trisphosphate -> ITPR1/ITPR2
Diacylglycerol -> PRKCA group (PRKCA, PRKCB, PRKCD, PRKCE, PRKCQ)
PRKCA group -> BRAF/RAF1
BRAF/RAF1 -> MAP2K1/MAP2K2 (phosphorylation)
MAP2K1/MAP2K2 -> MAPK1 (phosphorylation)
MAPK1 -> CALD1 (phosphorylation)
GNA13 -> AVPR1A/AVPR1B; ARHGEF12/ARHGEF11
AVPR1A/AVPR1B -> GNA11/141973918 [GNAQ]
ARHGEF12/ARHGEF11 -> RHOA
RHOA -> ROCK1/ROCK2
ROCK1/ROCK2 -| PPP1CB group (PPP1CB, PPP1CA, PPP1CC, PPP1R12A, PPP1R12B)
PPP1CB group -| MYL6/MYL9 (dephosphorylation)
20-HETE -| KCNMA1
EDN1 -> EDNRA
EDNRA -> GNA11/141973918 [GNAQ]; GNA13
141959548 [AVP] -> AVPR1A/AVPR1B
Adenosine -> ADORA2A/ADORA2B
ADORA2A/ADORA2B -> GNAS
GNAS -> ADCY1 group (ADCY1, ADCY2, ADCY3, ADCY5, ADCY6, ADCY7, ADCY8, ADCY9)
ADCY1 group -> 3',5'-Cyclic AMP
3',5'-Cyclic AMP -> PRKACB/141972081 [PKA]
PRKACB/141972081 [PKA] -> KCNMA1
PRKACB/141972081 [PKA] -| MYLK/MYLK3; ITPR1/ITPR2
AGTR1 -> GNA11/141973918 [GNAQ]; GNA13
14,15-EET/11,12-EET/8,9-EET -> KCNMA1
Nitric oxide -> GUCY1A1 group (GUCY1A1, GUCY1A2, GUCY1B1, 141963052 [GUCY1B])
GUCY1A1 group -> 3',5'-Cyclic GMP
3',5'-Cyclic GMP -> PRKG1
PRKG1 -> KCNMA1; PPP1CB group
PRKG1 -> IRAG1 (phosphorylation)
IRAG1 -| ITPR1/ITPR2
NPR1 -> 3',5'-Cyclic GMP

Genes
MYLK (141962317): myosin-light-chain kinase [K00907; EC 2.7.11.18]
MYLK3 (141963963): myosin-light-chain kinase [K00907; EC 2.7.11.18]
PLA2G12A (141960274): secretory phospholipase A2 [K01047; EC 3.1.1.4]
PLA2G10 (141966722): secretory phospholipase A2 [K01047; EC 3.1.1.4]
PLA2G1B (141967529): secretory phospholipase A2 [K01047; EC 3.1.1.4]
PLA2G3 (141967602): secretory phospholipase A2 [K01047; EC 3.1.1.4]
PLA2G12B (141969070): secretory phospholipase A2 [K01047; EC 3.1.1.4]
141969246: secretory phospholipase A2 [K01047; EC 3.1.1.4]
141969361: secretory phospholipase A2 [K01047; EC 3.1.1.4]
141969402: secretory phospholipase A2 [K01047; EC 3.1.1.4]
141971013: secretory phospholipase A2 [K01047; EC 3.1.1.4]
CALM2 (141956431): calmodulin [K02183]
141958749: calmodulin [K02183]
CALM1 (141961576): calmodulin [K02183]
CALML4 (141965471): calmodulin [K02183]
PRKCA (141967990): classical protein kinase C alpha type [K02677; EC 2.7.11.13]
ADRA1A (141971295): adrenergic receptor alpha-1A [K04135]
ADRA1B (141965038): adrenergic receptor alpha-1B [K04136]
ADRA1D (141959553): adrenergic receptor alpha-1D [K04137]
AGTR1 (141963225): angiotensin II receptor type 1 [K04166]
EDNRA (141960135): endothelin receptor type A [K04197]
AVPR1A (141958672): arginine vasopressin receptor 1A [K04226]
AVPR1B (141969622): arginine vasopressin receptor 1B [K04227]
ADORA2A (141967472): adenosine receptor A2a [K04266]
ADORA2B (141968471): adenosine receptor A2b [K04267]
PRKACB (141960651): protein kinase A [K04345; EC 2.7.11.11]
141972081: protein kinase A [K04345; EC 2.7.11.11]
BRAF (141958942): B-Raf proto-oncogene serine/threonine-protein kinase [K04365; EC 2.7.11.1]
RAF1 (141964256): RAF proto-oncogene serine/threonine-protein kinase [K04366; EC 2.7.11.1]
MAP2K1 (141965565): mitogen-activated protein kinase kinase 1 [K04368; EC 2.7.12.2]
MAP2K2 (141971038): mitogen-activated protein kinase kinase 2 [K04369; EC 2.7.12.2]
MAPK1 (141967616): mitogen-activated protein kinase 1/3 [K04371; EC 2.7.11.24]
RHOA (141964023): Ras homolog gene family, member A [K04513]
ROCK1 (141957507): Rho-associated protein kinase 1 [K04514; EC 2.7.11.39]
GNAS (141967144): guanine nucleotide-binding protein G(s) subunit alpha [K04632]
141973918: guanine nucleotide-binding protein G(q) subunit alpha [K04634]
GNA11 (141971113): guanine nucleotide-binding protein subunit alpha-11 [K04635]
GNA13 (141967721): guanine nucleotide-binding protein subunit alpha-13 [K04639]
CACNA1C (141958986): voltage-dependent calcium channel L type alpha-1C [K04850]
CACNA1D (141964359): voltage-dependent calcium channel L type alpha-1D [K04851]
CACNA1S (141969684): voltage-dependent calcium channel L type alpha-1S [K04857]
KCNMA1 (141960909): potassium large conductance calcium-activated channel subfamily M alpha member 1 [K04936]
ITPR1 (141964209): inositol 1,4,5-triphosphate receptor type 1 [K04958]
ITPR2 (141959035): inositol 1,4,5-triphosphate receptor type 2 [K04959]
141959548: arginine vasopressin [K05242]
PLCB1 (141963196): phosphatidylinositol phospholipase C, beta [K05858; EC 3.1.4.11]
PLCB4 (141963387): phosphatidylinositol phospholipase C, beta [K05858; EC 3.1.4.11]
PLCB2 (141965809): phosphatidylinositol phospholipase C, beta [K05858; EC 3.1.4.11]
PRKCD (141964042): novel protein kinase C delta type [K06068; EC 2.7.11.13]
PPP1CB (141956430): serine/threonine-protein phosphatase PP1 catalytic subunit [K06269; EC 3.1.3.16]
PPP1CA (141965966): serine/threonine-protein phosphatase PP1 catalytic subunit [K06269; EC 3.1.3.16]
PPP1CC (141967415): serine/threonine-protein phosphatase PP1 catalytic subunit [K06269; EC 3.1.3.16]
PPP1R12A (141959213): protein phosphatase 1 regulatory subunit 12A [K06270]
PRKG1 (141968910): cGMP-dependent protein kinase 1 [K07376; EC 2.7.11.12]
ARHGEF12 (141970782): Rho guanine nucleotide exchange factor 12 [K07532]
ADCY1 (141957787): adenylate cyclase 1 [K08041; EC 4.6.1.1]
ADCY2 (141957642): adenylate cyclase 2 [K08042; EC 4.6.1.1]
ADCY3 (141955859): adenylate cyclase 3 [K08043; EC 4.6.1.1]
ADCY5 (141962821): adenylate cyclase 5 [K08045; EC 4.6.1.1]
ADCY6 (141971980): adenylate cyclase 6 [K08046; EC 4.6.1.1]
ADCY7 (141963802): adenylate cyclase 7 [K08047; EC 4.6.1.1]
ADCY8 (141957261): adenylate cyclase 8 [K08048; EC 4.6.1.1]
ADCY9 (141966641): adenylate cyclase 9 [K08049; EC 4.6.1.1]
MYH9 (141959056): myosin heavy chain 9/10/11/14 [K10352]
MYH11 (141966360): myosin heavy chain 9/10/11/14 [K10352]
MYH10 (141968005): myosin heavy chain 9/10/11/14 [K10352]
GUCY1A1 (141960346): guanylate cyclase soluble subunit alpha [K12318; EC 4.6.1.2]
GUCY1A2 (141965105): guanylate cyclase soluble subunit alpha [K12318; EC 4.6.1.2]
GUCY1B1 (141960347): guanylate cyclase soluble subunit beta [K12319; EC 4.6.1.2]
141963052: guanylate cyclase soluble subunit beta [K12319; EC 4.6.1.2]
NPR1 (141971492): atrial natriuretic peptide receptor 1 [K12323; EC 4.6.1.2]
CALD1 (141959001): caldesmon [K12327]
PPP1R12B (141969700): protein phosphatase 1 regulatory subunit 12B [K12329]
ARHGEF11 (141971701): Rho guanine nucleotide exchange factor 11 [K12331]
NPPC (141962924): natriuretic peptide C [K12336]
141969146: natriuretic peptide C [K12336]
IRAG1 (141965808): inositol 1,4,5-triphosphate receptor-associated 1 [K12337]
MYL6 (141971887): myosin light chain 6 [K12751]
MYL9 (141967003): myosin regulatory light chain 9 [K12755]
PLA2G6 (141959083): calcium-independent phospholipase A2 [K16343; EC 3.1.1.4]
EDN1 (141956982): endothelin-1 [K16366]
ROCK2 (141955932): Rho-associated protein kinase 2 [K17388; EC 2.7.11.39]
PRKCE (141956440): novel protein kinase C epsilon type [K18050; EC 2.7.11.13]
PRKCQ (141958743): novel protein kinase C theta type [K18052; EC 2.7.11.13]
PRKCB (141966339): classical protein kinase C beta type [K19662; EC 2.7.11.13]
